Path2Models BMID000000140771: Sulfur metabolism
Organism: Acinetobacter sp. (strain ADP1)
15 reactions and 29 genes.
The model assigns no subsystems; reactions are grouped by the KEGG pathway of their KEGG reaction, so a group may be only a fragment of its pathway. Arrows are two-way because the pipeline did not curate directions.

- acetate + L-cysteine zwitterion <=> O-acetyl-L-serine zwitterion + hydrogen sulfide in the intracellular. O3-acetyl-L-serine:hydrogen-sulfide 2-amino-2-carboxyethyltransferase (EC 2.5.1.47, 2.5.1.49, 2.5.1.65, 4.2.99.8), encoded by cysK or cysM or MetaCyc_GJVV_1577_MONOMER or MetaCyc_GJVV_2847_MONOMER.
- CoA + O-acetyl-L-serine zwitterion <=> acetyl-CoA(4-) + L-serine in the intracellular. acetyl-CoA:L-serine O-acetyltransferase (EC 2.3.1.30), encoded by epsC or epsC or cysE or MetaCyc_GJVV_1499_MONOMER or MetaCyc_GJVV_1672_MONOMER or MetaCyc_GJVV_1972_MONOMER.
- O-succinyl-L-homoserinate(1-) + hydrogen sulfide <=> homocysteine zwitterion + succinate(2-) in the intracellular. O4-succinyl-L-homoserine:hydrogen sulfide S-(3-amino-3-carboxypropyl)transferase (EC 2.5.1.-, 2.5.1.48, 4.2.99.9), encoded by ACIAD_RS10585 or MetaCyc_GJVV_2171_MONOMER.
- CO(2) + ammonioacetaldehyde + succinate(2-) + HSO(3)(-) <=> 2-oxoglutarate + taurine + dioxygen in the intracellular. Taurine, 2-oxoglutarate:O2 oxidoreductase (sulfite-forming) (EC 1.14.11.17), encoded by ACIAD_RS07305 or ACIAD_RS07345 or MetaCyc_GJVV_1507_MONOMER or MetaCyc_GJVV_1515_MONOMER.
- 2 H(+) + H2O + aldehyde + flavin mononucleotide + HSO(3)(-) <=> FMNH2 + dioxygen + an alkanesulfonate in the intracellular. alkanesulfonate, reduced-FMN:oxygen oxidoreductase (EC 1.14.14.5), encoded by MetaCyc_GJVV_38_MONOMER.
- 3 H2O + 3 NADP(+) + hydrogen sulfide <=> 3 H(+) + 3 NADPH + HSO(3)(-) in the intracellular. hydrogen-sulfide:NADP+ oxidoreductase (EC 1.8.1.2, 1.8.2.2), encoded by ACIAD_RS03695 or ACIAD_RS13465 or MetaCyc_GJVV_1795_MONOMER or MetaCyc_GJVV_752_MONOMER.
- H(+) + thioredoxin disulfide + adenosine 3',5'-bisphosphate + HSO(3)(-) <=> thioredoxin + 3'-phosphoadenosine-5'-phosphosulfate in the intracellular. adenosine 3',5'-bisphosphate,sulfite:oxidized-thioredoxin oxidoreductase (3'-phosphoadenosine-5'-phosphosulfate -forming) (EC 1.8.4.8), encoded by ACIAD_RS03850 or MetaCyc_GJVV_1795_MONOMER or MetaCyc_GJVV_785_MONOMER.
- H2O + 3'-phosphoadenosine-5'-phosphosulfate <=> adenosine 5'-phosphosulfate + phosphate in the intracellular. 3'-Phospho-5'-adenylyl sulfate 3'-phosphohydrolase (EC 3.1.3.7), encoded by ACIAD_RS06400.
- H(+) + ATP + sulfate <=> diphosphate(3-) + adenosine 5'-phosphosulfate in the intracellular. ATP:sulfate adenylyltransferase (EC 2.7.7.4), encoded by cysD or cysN or MetaCyc_GJVV_1011_MONOMER or MetaCyc_GJVV_1012_MONOMER.
- H(+) + 3'-phosphoadenosine-5'-phosphosulfate + ADP <=> adenosine 5'-phosphosulfate + ATP in the intracellular. ATP:adenylylsulfate 3'-phosphotransferase (EC 2.7.1.25), encoded by ACIAD_RS06400 or MetaCyc_GJVV_1012_MONOMER.
- H(+) + sulfate + ADP <=> adenosine 5'-phosphosulfate + phosphate in the intracellular. ADP:sulfate adenylyltransferase (EC 2.7.7.5), encoded by cysD or cysN.
- H2O + adenosine 5'-phosphosulfate <=> 2 H(+) + AMP + sulfate in the intracellular. Adenylylsulfate sulfohydrolase (EC 3.6.2.1), encoded by cysD or cysN.
- 8 H(+) + 3 reduced ferredoxin + HSO(3)(-) <=> 3 oxidized ferredoxin + 3 H2O + hydrogen sulfide in the intracellular. Hydrogen-sulfide:ferredoxin oxidoreductase (EC 1.8.7.1), encoded by ACIAD_RS03695 or ACIAD_RS13465 or MetaCyc_GJVV_1795_MONOMER or MetaCyc_GJVV_2763_MONOMER.
- 3 H2O + hydrogen sulfide + an oxidized electron acceptor <=> 6 H(+) + AH2 + HSO(3)(-) in the intracellular. hydrogen-sulfide:acceptor oxidoreductase (EC 1.8.99.1), encoded by ACIAD_RS03695 or ACIAD_RS13465 or MetaCyc_GJVV_1795_MONOMER.
- H(+) + hydrogen cyanide + trioxidosulfanidosulfate(1-) <=> H(+) + isothiocyanic acid + HSO(3)(-) in the intracellular. thiosulfate:cyanide sulfurtranserase (EC 2.8.1.1), encoded by MetaCyc_GJVV_3295_MONOMER.